MapMan bin: RNA biosynthesis > transcriptional regulation > transcriptional repression > LEUNIG-SEUSS repressor complex > adapter component SEU/SLK
Species: Lotus japonicus
Database: MapMan bin assignment (PLAZA 5.0)
Identifier: 15.5.51.6.2
Parent bin: RNA biosynthesis > transcriptional regulation > transcriptional repression > LEUNIG-SEUSS repressor complex

Genes assigned to this bin (4):
Lj1g0005719, Lj1g0024089, Lj2g0010509, LjContig00238g0002815
